Organism: Bifidobacterium minimum. Proteins placed by automatic annotation (unreviewed entries).

Sub-pathway: pyridoxine 5'-phosphate from D-erythrose 4-phosphate
Step 3 of 5: phosphoserine transaminase (EC 2.6.1.52). Genes: serC (BMIN_0184, A0A087BMP2)
  O-phospho-L-serine + 2-oxoglutarate = 3-phosphooxypyruvate + L-glutamate [RHEA:14329]
  4-(phosphooxy)-L-threonine + 2-oxoglutarate = (R)-3-hydroxy-2-oxo-4-phosphooxybutanoate + L-glutamate [RHEA:16573]

Pathway: pyridoxine 5'-phosphate biosynthesis (cofactor biosynthesis) in Bifidobacterium minimum.
